Organism: Pleomorphomonas SM30, genome GCA_003966995.1 (Alphaproteobacteria); 11 of 12 orthologous groups of one pathway present.

- MetL1, Aspartate kinase (COG0527; EC 2.7.2.4): OHA_1_03457 (BBE73840.1, 417 aa)
  L-aspartate + ATP = 4-phospho-L-aspartate + ADP
- Asd, Aspartate-semialdehyde dehydrogenase (COG0136; EC 1.2.1.11): OHA_1_03807 (BBE74179.1, 343 aa)
  L-aspartate 4-semialdehyde + phosphate + NADP(+) = 4-phospho-L-aspartate + NADPH + H(+)
- DapA, 4-hydroxy-tetrahydrodipicolinate synthase (COG0329; EC 4.3.3.7): OHA_1_00883 (BBE71310.1, 291 aa), OHA_1_01948 (BBE72358.1, 310 aa), OHA_2_00037 (BBE74835.1, 301 aa)
  L-aspartate 4-semialdehyde + pyruvate = (2S,4S)-4-hydroxy-2,3,4,5-tetrahydrodipicolinate + H2O + H(+)
- DapB, 4-hydroxy-tetrahydrodipicolinate reductase (COG0289; EC 1.17.1.8): OHA_1_03596 (BBE73970.1, 270 aa), OHA_1_03745 (BBE74117.1, 265 aa)
  (1) (S)-2,3,4,5-tetrahydrodipicolinate + NAD(+) + H2O = (2S,4S)-4-hydroxy-2,3,4,5-tetrahydrodipicolinate + NADH + H(+). (2) (S)-2,3,4,5-tetrahydrodipicolinate + NADP(+) + H2O = (2S,4S)-4-hydroxy-2,3,4,5-tetrahydrodipicolinate + NADPH + H(+)
- DapD, Tetrahydrodipicolinate N-succinyltransferase (COG2171; EC 2.3.1.117): OHA_1_03775 (BBE74147.1, 286 aa)
  (S)-2,3,4,5-tetrahydrodipicolinate + succinyl-CoA + H2O = (S)-2-succinylamino-6-oxoheptanedioate + CoA
- AbgB, N-acetyldiaminopimelate deacetylase (COG1473; EC 3.5.1.47): OHA_1_02776 (BBE73169.1, 390 aa)
  N-acetyl-(2S,6S)-2,6-diaminopimelate + H2O = (2S,6S)-2,6-diaminopimelate + acetate
- DapF, Diaminopimelate epimerase (COG0253; EC 5.1.1.7): OHA_1_03032 (BBE73421.1, 295 aa)
  (2S,6S)-2,6-diaminopimelate = meso-2,6-diaminopimelate
- LysA, Diaminopimelate decarboxylase (COG0019; EC 4.1.1.20): OHA_1_00841 (BBE71270.1, 406 aa), OHA_1_02702 (BBE73096.1, 423 aa), OHA_1_03503 (BBE73881.1, 376 aa)
  meso-2,6-diaminopimelate + H(+) = L-lysine + CO2
- ARO8, 2-aminoadipate aminotransferase (COG1167; EC 2.6.1.39): OHA_1_00441 (BBE70873.1, 460 aa), OHA_1_01468 (BBE71883.1, 457 aa), OHA_1_03568 (BBE73942.1, 472 aa), OHA_1_04425 (BBE74788.1, 451 aa)
  L-2-aminoadipate + 2-oxoglutarate = 2-oxoadipate + L-glutamate
- LysX, LysW-2-aminoadipate ligase (COG0189; EC 6.3.2.43): OHA_1_01034 (BBE71459.1, 311 aa), OHA_1_03570 (BBE73944.1, 314 aa)
  [amino-group carrier protein]-C-terminal-L-glutamate + L-2-aminoadipate + ATP = [amino-group carrier protein]-C-terminal-N-(1,4-dicarboxybutan-1-yl)-L-glutamine + ADP + phosphate + H(+)
- Saccharopine reductase, EC 1.5.1.10 (COG1748): OHA_1_02466 (BBE72867.1, 368 aa)
Not found in this genome: Lys2b (COG3320)

Pathway or system: Lysine biosynthesis.
